Complement and coagulation cascades - Pipistrellus kuhlii (Kuhl's pipistrelle)
KEGG pathway pkl04610
Organism: Pipistrellus kuhlii (Kuhl's pipistrelle) (Eukaryotes > Animals > Mammals > Chiroptera)
Projected from a reference pathway through KEGG orthologs, so not all of it need apply to this organism.
Class: Organismal Systems > Immune system

Interactions and regulation (reference wiring, genes placed by orthology):
- Key: -> activation, -| inhibition, => induced expression, =| repressed expression, --- binding, -+- dissociation, ..> indirect effect, -/- lost interaction, ... state change.
- F7 -> Coagulation factor VIIa
- C3/118731250 [C3] -> Complement C3(H2O)
- the complex of Complement C3(H2O) + CFD -> Complement C3(H2O)/Complement factor Bb
- Complement C3(H2O)/Complement factor Bb -> C3/118731250 [C3]
- C3/118731250 [C3] -> Complement component 3b
- SERPINC1/SERPINA5 -| Coagulation factor IXa
- the complex of Coagulation factor IXa + Coagulation factor VIIIa -> F10
- F10 -> Coagulation factor Xa
- the complex of VWF + F8 -> Coagulation factor VIIIa
- SERPINC1/SERPING1 -| Coagulation factor XIa; Coagulation factor XIIa; Plasma kallikrein
- Coagulation factor XIIa -> KLKB1
- KLKB1 -> Plasma kallikrein
- Plasma kallikrein -> F12; KNG1/118724654 [KNG]/118724655 [KNG]; PLG
- F12 -> Coagulation factor XIIa
- KNG1/118724654 [KNG]/118724655 [KNG] -> Bradykinin
- Bradykinin -> BDKRB1/BDKRB2
- PLG -> Plasmin
- Plasmin -> C3/118731250 [C3]; C5
- C3/118731250 [C3] -> C3a anaphylatoxin
- C3a anaphylatoxin -> C3AR1
- C5 -> Complement component 5b; C5a anaphylatoxin
- C5a anaphylatoxin -> C5AR1
- Coagulation factor XIa -> F9
- F9 -> Coagulation factor IXa
- SERPING1 -| C1QA group (C1QA, C1QB, C1QC, C1R, C1S); the complex of 118718953 [MBL]/118718957 [MBL]/118719079 [MBL] + MASP1
- C1QA group -> 118705351 [C4]
- 118705351 [C4] -> Complement component 4b/Complement component 2a
- Complement component 4b/Complement component 2a -> C3/118731250 [C3]
- the complex of 118718953 [MBL]/118718957 [MBL]/118719079 [MBL] + MASP1 -> 118705351 [C4]
- CFD -> the complex of Complement C3(H2O) + C2
- the complex of F3 + Coagulation factor VIIa -> F10
- the complex of Coagulation factor Xa + Coagulation factor Va -> F2
- F2 -> Thrombin
- Thrombin -> FGA/FGB/FGG; F13A1/F13B; F2R; F2RL2/F2RL3; CPB2; C3/118731250 [C3]; C5
- F13A1/F13B -> Coagulation factor XIIIa
- CPB2 -| Plasmin
- FGA/FGB/FGG -> Fibrin
- F5 -> Coagulation factor Va
- SERPINA5 -| APC
- APC -| SERPINE1 group (SERPINE1, SERPINB2, SERPINA5, SERPINE2)
- APC -> F2R
- SERPINE1 group -| PLAT; PLAU
- PLAU -> PLG; PLAUR
- PLAT -> PLG
- the complex of Complement component 3b + CFD -> Complement component 3b/Complement factor Bb
- Complement component 3b/Complement factor Bb -> C3/118731250 [C3]
- CFD -> the complex of Complement component 3b + C2
- CFHR4/118710300 [CFHR1_2_3] -| CFH
- SERPINC1/SERPINA5 -| Coagulation factor Xa
- the complex of Thrombin + THBD + PROCR -> PROC
- PROC -> APC
- the complex of APC + PROS1 -| Coagulation factor Va; Coagulation factor VIIIa
- 118729850 [A2M] -| PLAU
- SERPINA1 group (SERPINA1, SERPING1, 118712245 [SERPINA1], 118712254 [SERPINA1]) -| PLAU
- the complex of C4BPA/C4BPB + CFI -> Complement component 4b
- Complement component 4b/Complement component 2a/Complement component 3b -> C5
- Complement component 3b/Complement factor Bb -> C5
- the complex of CFI + CFH/CR1 -> Complement component 3b
- Complement component 3b -> VSIG4; CR1
- SERPINC1 group (SERPINC1, SERPINA5, SERPIND1, SERPINE2) -| Thrombin
- 118729850 [A2M] -| Thrombin
- 118729850 [A2M] -| Plasmin
- SERPINF2 group (SERPINF2, SERPINA1, SERPINE2, SERPING1, 118712245 [SERPINA1], 118712254 [SERPINA1]) -| Plasmin
- CD59/118722951 [CD59] -| Complement component 5b
- the complex of CFI + CR1 -> Complement iC3b
- Complement iC3b -> VSIG4; CR1; CR2; ITGB2/118731522 [ITGAM]; ITGAX/ITGB2
- Complement component 3d -> CR2
- CLU -| Complement component 5b
- VTN -| the complex of C6 group (C6, C7, C8A, C8B, C8G, C9) + Complement component 5b

Genes:
- CPB2 (118730773): carboxypeptidase B2 isoform X1 [K01300; EC 3.4.17.20]
- F2 (118712792): prothrombin [K01313; EC 3.4.21.5]
- F10 (118729784): coagulation factor X [K01314; EC 3.4.21.6]
- PLG (118705887): plasminogen [K01315; EC 3.4.21.7]
- F7 (118729785): coagulation factor VII [K01320; EC 3.4.21.21]
- F9 (118722147): coagulation factor IX [K01321; EC 3.4.21.22]
- KLKB1 (118730055): plasma kallikrein [K01324; EC 3.4.21.34]
- F12 (118711279): coagulation factor XII [K01328; EC 3.4.21.38]
- C1R (118730584): complement C1r subcomponent [K01330; EC 3.4.21.41]
- C1S (118730585): complement C1s subcomponent [K01331; EC 3.4.21.42]
- CFI (118702788): complement factor I [K01333; EC 3.4.21.45]
- CFD (118711775): complement factor D [K01334; EC 3.4.21.46]
- C2 (118705365): complement factor B [K01335; EC 3.4.21.47]
- PLAT (118730564): tissue-type plasminogen activator [K01343; EC 3.4.21.68]
- PROC (118708837): vitamin K-dependent protein C [K01344; EC 3.4.21.69]
- PLAU (118719125): urokinase-type plasminogen activator isoform X1 [K01348; EC 3.4.21.73]
- KNG1 (118724652): kininogen-1 isoform X1 [K03898]
- 118724654: kininogen-1-like [K03898]
- 118724655: kininogen-1-like [K03898]
- F8 (118706420): coagulation factor VIII [K03899]
- VWF (118728821): von Willebrand factor [K03900]
- F3 (118722449): coagulation factor III (tissue factor) [K03901]
- F5 (118721749): coagulation factor V (labile factor) [K03902]
- FGA (118711017): fibrinogen alpha chain [K03903]
- FGB (118711016): fibrinogen beta chain [K03904]
- FGG (118711472): fibrinogen gamma chain [K03905]
- F13B (118710297): coagulation factor XIII B polypeptide [K03906]
- THBD (118707756): thrombomodulin [K03907]
- PROS1 (118722983): protein S [K03908]
- 118729850: alpha-2-macroglobulin-like [K03910]
- SERPINC1 (118721209): antithrombin-III [K03911]
- SERPIND1 (118725385): heparin cofactor 2 isoform X1 [K03912]
- SERPINA5 (118712230): plasma serine protease inhibitor [K03913]
- F2R (118703340): coagulation factor II (thrombin) receptor [K03914]
- BDKRB1 (118714108): bradykinin receptor B1 [K03915]
- BDKRB2 (118714109): B2 bradykinin receptor [K03916]
- F13A1 (118723820): coagulation factor XIII A chain [K03917; EC 2.3.2.13]
- SERPINE1 (118703386): plasminogen activator inhibitor 1 isoform X1 [K03982]
- SERPINF2 (118702495): alpha-2-antiplasmin [K03983]
- SERPINA1 (118712244): alpha-1-antitrypsin [K03984]
- 118712245: alpha-1-antitrypsin-like isoform X1 [K03984]
- 118712254: alpha-1-antitrypsin-like [K03984]
- PLAUR (118713930): plasminogen activator, urokinase receptor [K03985]
- C1QA (118722483): complement C1q subcomponent subunit A [K03986]
- C1QB (118722482): complement C1q subcomponent subunit B [K03987]
- C1QC (118722480): complement C1q subcomponent subunit C [K03988]
- 118705351: complement C4-B-like [K03989]
- 118731250: complement C3-like [K03990]
- C3 (118731258): complement C3 [K03990]
- 118718953: mannose-binding protein C-like [K03991]
- 118718957: mannose-binding protein C-like [K03991]
- 118719079: mannose-binding protein A-like isoform X1 [K03991]
- MASP1 (118723319): mannan-binding lectin serine protease 1 isoform X1 [K03992; EC 3.4.21.-]
- C5 (118716110): complement C5 isoform X1 [K03994]
- C6 (118703415): complement component 6 [K03995]
- C7 (118703261): complement component 7 [K03996]
- C8A (118723457): complement component 8 subunit alpha [K03997]
- C8B (118723456): complement component 8 subunit beta [K03998]
- C8G (118707057): complement component 8 subunit gamma [K03999]
- C9 (118703403): complement component 9 [K04000]
- SERPING1 (118712455): plasma protease C1 inhibitor [K04001]
- C4BPA (118721394): complement component 4 binding protein alpha [K04002]
- C4BPB (118721400): complement component 4 binding protein beta [K04003]
- CFH (118710296): complement factor H [K04004]
- 118712035: decay accelerating factor [K04006]
- CD55 (118721502): decay accelerating factor [K04006]
- CD59 (118712470): CD59 antigen [K04008]
- 118722951: CD59 antigen [K04008]
- C3AR1 (118730327): C3a anaphylatoxin chemotactic receptor [K04009]
- C5AR1 (118706769): C5a anaphylatoxin chemotactic receptor 1 [K04010]
- CR1 (118721675): complement component (3b/4b) receptor 1 [K04011]
- CR2 (118721264): complement receptor type 2 [K04012]
- F2RL2 (118703942): coagulation factor II (thrombin) receptor-like 2 [K04235]
- F2RL3 (118706535): coagulation factor II (thrombin) receptor-like 3 [K04236]
- VTN (118702530): vitronectin [K06251]
- 118731522: integrin alpha-M-like [K06461]
- ITGAX (118731636): integrin alpha X [K06462]
- ITGB2 (118723220): integrin beta-2 isoform X1 [K06464]
- PROCR (118707355): protein C receptor, endothelial (EPCR) [K06557]
- SERPINE2 (118709418): glia-derived nexin [K16643]
- CLU (118710955): clusterin [K17252]
- SERPINB2 (118707329): plasminogen activator inhibitor 2 isoform X1 [K19821]
- VSIG4 (118719999): V-set and immunoglobulin domain-containing protein 4 [K19822]
- 118710300: complement factor H-related protein 1/2/3 [K23815]
- CFHR4 (118710299): complement factor H-related protein 4 [K23816]
- ADTRP (118723499): androgen-dependent TFPI-regulating protein [K29010]
